Nucleotide Salvage Pathway in Thalassolituus oleivorans MIL 1
Subsystem of EMBL GEMs Thalassolituus oleivorans MIL 1, a genome-scale metabolic model of Thalassolituus oleivorans MIL 1. It holds 90 reactions and 61 genes.
The model file names no subsystems; reactions are grouped by the subsystem or pathway that their identifiers have in BiGG, VMH, KEGG or MetaCyc, so a group may be only a fragment of its pathway.

- 2',3'-Cyclic UMP + H2O → 3'-UMP + H+ in the periplasm. 2',3'-cyclic-nucleotide phosphodiesterase (UMP) (periplasm) (EC 3.1.4.16), encoded by WP_015487943.1.
- 3'-UMP + H2O → Phosphate + Uridine in the periplasm. 3'-nucleotidase (UMP) (periplasm) (EC 3.1.3.6), encoded by WP_015487943.1.
- 2',3'-Cyclic CMP + H2O → 3'-cmp + H+ in the periplasm. 2',3'-cyclic-nucleotide phosphodiesterase (CMP) (periplasm) (EC 3.1.4.16), encoded by WP_015487943.1.
- 3'-cmp + H2O → Cytidine + Phosphate in the periplasm. 3'-nucleotidase (CMP) (periplasm) (EC 3.1.3.6), encoded by WP_015487943.1.
- 2',3'-Cyclic AMP + H2O → 3'-AMP + H+ in the periplasm. 2',3'-cyclic-nucleotide phosphodiesterase (AMP) (periplasm) (EC 3.1.4.16), encoded by WP_015487943.1.
- 3'-AMP + H2O → Adenosine + Phosphate in the periplasm. 3'-nucleotidase (AMP) (periplasm) (EC 3.1.3.6), encoded by WP_015487943.1.
- 2',3'-Cyclic GMP + H2O → 3'-GMP + H+ in the periplasm. 2',3'-cyclic-nucleotide phosphodiesterase (GMP) (periplasm) (EC 3.1.4.16), encoded by WP_015487943.1.
- 3'-GMP + H2O → Guanosine + Phosphate in the periplasm. 3'-nucleotidase (GMP) (periplasm) (EC 3.1.3.6), encoded by WP_015487943.1.
- AMP + ATP ⇌ 2 ADP in the cytosol. Adenylate kinase (EC 2.7.4.3), encoded by WP_015486106.1.
- ATP → CAMP + Diphosphate in the cytosol. Adenylate cyclase (EC 4.6.1.1), encoded by WP_015485452.1 or WP_015487451.1 or WP_015488744.1.
- CAMP + H2O → AMP + H+ in the cytosol. 3',5'-cyclic-nucleotide phosphodiesterase (EC 3.1.4.53), encoded by WP_015485224.1 or WP_015486271.1 or WP_015488579.1 or WP_081601160.1.
- 2 ATP + H+ → P1,P4-Bis(5'-adenosyl) tetraphosphate + Diphosphate in the cytosol. Ap4A synthetase (EC 2.7.7), encoded by WP_015487642.1.
- P1,P4-Bis(5'-adenosyl) tetraphosphate + H2O → 2 ADP + 2 H+ in the cytosol. Ap4A hydrolase (EC 3.6.1.41), encoded by WP_015485771.1.
- ATP + H+ + H2O → ITP + Ammonium in the cytosol. ATP amine hydrolysis (spontaneous) (EC 3.5.4.18), spontaneous (no gene).
- AMP + ITP ⇌ ADP + IDP in the cytosol. Adentylate kinase (ITP), no gene assigned.
- H2O + ITP → H+ + IDP + Phosphate in the cytosol. Nucleoside-triphosphatase (ITP) (EC 3.6.1.5), encoded by WP_015488139.1.
- H2O + ITP → H+ + IMP + Diphosphate in the cytosol. Nucleoside triphosphate pyrophosphorylase (itp) (EC 3.6.1.8), encoded by WP_015488619.1.
- H2O + IMP → Inosine + Phosphate in the cytosol. 5'-nucleotidase (IMP) (EC 3.1.3.5), encoded by WP_015488167.1.
- Inosine + Phosphate ⇌ Hypoxanthine + Alpha-D-Ribose 1-phosphate in the cytosol. Purine-nucleoside phosphorylase (Inosine) (EC 2.4.2.15), no gene assigned.
- H2O + Hypoxanthine + Nicotinamide adenine dinucleotide → H+ + Nicotinamide adenine dinucleotide - reduced + Xanthine in the cytosol. Hypoxanthine dehydrogenase (EC 1.17.1.4), encoded by WP_015485704.1 or (WP_015488382.1 and WP_015488383.1).
- H2O + Nicotinamide adenine dinucleotide + Xanthine → H+ + Nicotinamide adenine dinucleotide - reduced + Urate in the cytosol. Xanthine dehydrogenase (EC 1.17.1.4), encoded by WP_015485704.1 or (WP_015488382.1 and WP_015488383.1).
- Hypoxanthine + 5-Phospho-alpha-D-ribose 1-diphosphate → IMP + Diphosphate in the cytosol. Hypoxanthine phosphoribosyltransferase (Hypoxanthine) (EC 2.4.2.8), encoded by WP_015486507.1.
- Deoxyinosine + Phosphate ⇌ 2-Deoxy-D-ribose 1-phosphate + Hypoxanthine in the cytosol. Purine-nucleoside phosphorylase (Deoxyinosine) (EC 2.4.2.4), no gene assigned.
- Deoxyuridine + Phosphate ⇌ 2-Deoxy-D-ribose 1-phosphate + Uracil in the cytosol. Deoxyuridine phosphorylase (EC 2.4.2.4), encoded by WP_015487817.1.
- Phosphate + Thymidine ⇌ 2-Deoxy-D-ribose 1-phosphate + Thymine in the cytosol. Thymidine phosphorylase (EC 2.4.2.4), encoded by WP_015487817.1.
- 5-Phospho-alpha-D-ribose 1-diphosphate + Uracil → Diphosphate + UMP in the cytosol. Uracil phosphoribosyltransferase (EC 2.4.2.9), encoded by WP_015485455.1.
- H2O + UMP → Phosphate + Uridine in the cytosol. 5'-nucleotidase (UMP) (EC 3.1.3.5), encoded by WP_015487943.1 or WP_015488167.1.
- ATP + UMP ⇌ ADP + UDP in the cytosol. UMP kinase (EC 2.7.4.4), encoded by WP_015487405.1 or WP_015487564.1.
- Adenosine + Phosphate ⇌ Adenine + Alpha-D-Ribose 1-phosphate in the cytosol. Purine-nucleoside phosphorylase (Adenosine) (EC 2.4.2.1), no gene assigned.
- Adenine + H+ + H2O → Hypoxanthine + Ammonium in the cytosol. Adenine deaminase (EC 3.5.4.2), no gene assigned.
- Cytosine + H+ + H2O → Ammonium + Uracil in the cytosol. Cytosine deaminase (EC 3.5.4.1), encoded by WP_015486366.1 or WP_015487758.1.
- ATP + CMP ⇌ ADP + CDP in the cytosol. Cytidylate kinase (CMP) (EC 2.7.4.25), encoded by WP_015487405.1.
- ATP + CDP ⇌ ADP + CTP in the cytosol. Nucleoside-diphosphate kinase (ATP:CDP) (EC 2.7.4.6), encoded by WP_015486121.1.
- CTP + H2O → CDP + H+ + Phosphate in the cytosol. Nucleoside-triphosphatase (CTP) (EC 3.6.1.5), encoded by WP_015488139.1.
- CDP + Reduced thioredoxin → DCDP + H2O + Oxidized thioredoxin in the cytosol. Ribonucleoside-diphosphate reductase (CDP) (EC 1.17.4.1), encoded by WP_015487996.1 or WP_015488647.1 or (WP_015487588.1 and WP_015487589.1) or (WP_015487588.1 and WP_015487589.1 and WP_015487996.1) or (WP_015487588.1 and WP_015487589.1 and WP_015488647.1).
- ATP + DCMP ⇌ ADP + DCDP in the cytosol. Cytidylate kinase (dCMP) (EC 2.7.4.25), encoded by WP_015487405.1.
- ATP + DCDP ⇌ ADP + DCTP in the cytosol. Nucleoside-diphosphate kinase (ATP:dCDP) (EC 2.7.4.6), encoded by WP_015486121.1.
- DCTP + H+ + H2O → DUTP + Ammonium in the cytosol. DCTP deaminase (EC 3.5.4.13), encoded by WP_015487384.1.
- DUTP + H2O → DUMP + H+ + Diphosphate in the cytosol. DUTP diphosphatase (EC 3.6.1.23), encoded by WP_015485398.1.
- DUMP + H2O → Deoxyuridine + Phosphate in the cytosol. 5'-nucleotidase (dUMP) (EC 3.1.3.89), encoded by WP_015487943.1 or WP_015488167.1.
- ATP + Deoxyuridine → ADP + DUMP + H+ in the cytosol. Deoxyuridine kinase (ATP:Deoxyuridine) (EC 2.7.1.21), no gene assigned.
- DUMP + 5,10-Methylenetetrahydrofolate → 7,8-Dihydrofolate + DTMP in the cytosol. Thymidylate synthase (EC 2.1.1.45), encoded by WP_015486570.1 or WP_015488681.1.
- ATP + DTMP ⇌ ADP + DTDP in the cytosol. DTMP kinase (EC 2.7.4.9), encoded by WP_015486808.1.
- ATP + DTDP ⇌ ADP + DTTP in the cytosol. Nucleoside-diphosphate kinase (ATP:dTDP) (EC 2.7.4.6), encoded by WP_015486121.1.
- DTTP + H2O → DTMP + H+ + Diphosphate in the cytosol. Nucleoside triphosphate pyrophosphorylase (dttp) (EC 3.6.1.19), encoded by WP_015486103.1.
- DTMP + H2O → Phosphate + Thymidine in the cytosol. 5'-nucleotidase (dTMP) (EC 3.1.3.89), encoded by WP_015487943.1 or WP_015488167.1.
- ATP + Thymidine → ADP + DTMP + H+ in the cytosol. Thymidine kinase (ATP:thymidine) (EC 2.7.1.21), no gene assigned.
- ATP + DUDP ⇌ ADP + DUTP in the cytosol. Nucleoside-diphosphate kinase (ATP:dUDP) (EC 2.7.4.6), encoded by WP_015486121.1.
- DCTP + H2O → DCMP + H+ + Diphosphate in the cytosol. Nucleoside triphosphate pyrophosphorylase (dctp) (EC 3.6.1.65), encoded by WP_015486103.1.
- DCMP + H2O → Deoxycytidine + Phosphate in the cytosol. 5'-nucleotidase (dCMP) (EC 3.1.3.89), encoded by WP_015487943.1 or WP_015488167.1.
- CTP + H2O → CMP + H+ + Diphosphate in the cytosol. Nucleoside triphosphate pyrophosphorylase (ctp) (EC 3.6.1.8), encoded by WP_015486103.1.
- CTP + Flavodoxin (reduced) - obsolete → DCTP + H2O + Flavodoxin (oxidized) - obsolete in the cytosol. Ribonucleoside-triphosphate reductase (CTP) (flavodoxin), no gene assigned.
- 2 GTP → 2 Diphosphate + Cyclic diguanosine monophosphate in the cytosol. Diguanylate cyclase, encoded by WP_015485221.1 or WP_015485431.1 or WP_015485696.1 or WP_015485979.1 or WP_015485980.1 or WP_015486467.1 or WP_015486738.1 or WP_015487113.1 or WP_015487231.1 or WP_015487416.1 or WP_015488172.1 or WP_025264597.1 or WP_041588534.1 or WP_081601080.1 or WP_081601144.1 or WP_081601149.1 or WP_081601155.1.
- GTP + H+ + H2O → Ammonium + XTP in the cytosol. GTP amine hydrolysis (spontaneous), spontaneous (no gene).
- H2O + XTP → H+ + Diphosphate + Xanthosine 5'-phosphate in the cytosol. Nucleoside triphosphate pyrophosphorylase (xtp) (EC 3.6.1.66), encoded by WP_015488619.1.
- H2O + Xanthosine 5'-phosphate → Phosphate + Xanthosine in the cytosol. 5'-nucleotidase (XMP) (EC 3.1.3.5), encoded by WP_015487943.1 or WP_015488167.1.
- GTP → 3',5'-Cyclic GMP + Diphosphate in the cytosol. Guanylate cyclase (EC 4.6.1.2), encoded by WP_015487451.1 or WP_015488744.1.
- 3',5'-Cyclic GMP + H2O → GMP + H+ in the cytosol. 3',5'-cyclic-nucleotide phosphodiesterase (EC 3.1.4.35), encoded by WP_015485224.1 or WP_015488579.1.
- ATP + GMP ⇌ ADP + GDP in the cytosol. Guanylate kinase (GMP:ATP) (EC 2.7.4.8), encoded by WP_015485370.1.
- GMP + H2O → Guanosine + Phosphate in the cytosol. 5'-nucleotidase (GMP) (EC 3.1.3.5), encoded by WP_015487943.1 or WP_015488167.1.
- Guanine + H+ + H2O → Ammonium + Xanthine in the cytosol. Guanine deaminase (EC 3.5.4.3), encoded by WP_015488376.1.
- Guanine + 5-Phospho-alpha-D-ribose 1-diphosphate → GMP + Diphosphate in the cytosol. Guanine phosphoribosyltransferase (EC 2.4.2.8), encoded by WP_015486507.1.
- H2O + 5-Phosphoguanylyl(3->5)guanosine → 2 GMP + H+ in the cytosol. Linear diguanylate phosphodiesterase, no gene assigned.
- ATP + GDP ⇌ ADP + GTP in the cytosol. Nucleoside-diphosphate kinase (ATP:GDP) (EC 2.7.4.6), encoded by WP_015486121.1.
- ATP + UDP ⇌ ADP + UTP in the cytosol. Nucleoside-diphosphate kinase (ATP:UDP) (EC 2.7.4.6), encoded by WP_015486121.1.
- H2O + UTP → H+ + Diphosphate + UMP in the cytosol. Nucleoside triphosphate pyrophosphorylase (utp) (EC 3.6.1.8), encoded by WP_015486103.1.
- ATP + H+ + Nicotinate D-ribonucleotide ⇌ Deamino-NAD+ + Diphosphate in the cytosol. Nicotinate-nucleotide adenylyltransferase (EC 2.7.7.18), encoded by WP_015488014.1.
- CMP + H2O → Cytidine + Phosphate in the cytosol. 5'-nucleotidase (CMP) (EC 3.1.3.91), encoded by WP_015487943.1 or WP_015488167.1.
- AMP + H2O → Adenosine + Phosphate in the cytosol. 5'-nucleotidase (AMP) (EC 3.1.3.5), encoded by WP_015487943.1 or WP_015488167.1.
- Adenosine + H+ + H2O → Inosine + Ammonium in the cytosol. Adenosine deaminase (EC 3.5.4.4), encoded by WP_015487540.1 or WP_015488388.1.
- Adenosine + ATP → ADP + AMP + H+ in the cytosol. Adenosine kinase (EC 2.7.1.74), encoded by WP_015488569.1.
- GTP + H2O → GDP + H+ + Phosphate in the cytosol. Nucleoside-triphosphatase (GTP) (EC 3.6.5.6), encoded by WP_015488139.1.
- GTP + H2O → GMP + H+ + Diphosphate in the cytosol. Nucleoside triphosphate pyrophosphorylase (gtp) (EC 3.6.1.8), encoded by WP_015485987.1 or WP_015486103.1.
- ATP + H2O → AMP + H+ + Diphosphate in the cytosol. Nucleoside triphosphate pyrophosphorylase (atp) (EC 3.6.1.8), encoded by WP_015486103.1.
- ADP + Reduced thioredoxin → DADP + H2O + Oxidized thioredoxin in the cytosol. Ribonucleoside-diphosphate reductase (ADP) (EC 1.17.4.1), encoded by WP_015487996.1 or WP_015488647.1 or (WP_015487588.1 and WP_015487589.1) or (WP_015487588.1 and WP_015487589.1 and WP_015487996.1) or (WP_015487588.1 and WP_015487589.1 and WP_015488647.1).
- ATP + DAMP ⇌ ADP + DADP in the cytosol. Deoxyadenylate kinase (EC 2.7.4.3), encoded by WP_015485761.1 or WP_015486106.1.
- ATP + DADP ⇌ ADP + DATP in the cytosol. Nucleoside-diphosphate kinase (ATP:dADP) (EC 2.7.4.6), encoded by WP_015486121.1.
- DATP + H+ + H2O → DITP + Ammonium in the cytosol. DATP amine hydrolysis (spontaneous), spontaneous (no gene).
- DITP + H2O → DIMP + H+ + Diphosphate in the cytosol. Nucleoside triphosphate pyrophosphorylase (ditp) (EC 3.6.1.66), encoded by WP_015488619.1.
- DIMP + H2O → Deoxyinosine + Phosphate in the cytosol. 5'-nucleotidase (dIMP), encoded by WP_015488167.1.
- DATP + H2O → DAMP + H+ + Diphosphate in the cytosol. Nucleoside triphosphate pyrophosphorylase (datp) (EC 3.6.1.19), encoded by WP_015486103.1.
- DAMP + H2O → Deoxyadenosine + Phosphate in the cytosol. 5'-nucleotidase (dAMP) (EC 3.1.3.89), encoded by WP_015487943.1 or WP_015488167.1.
- Deoxyadenosine + H+ + H2O → Deoxyinosine + Ammonium in the cytosol. Deoxyadenosine deaminase (EC 3.5.4.4), encoded by WP_015487540.1 or WP_015488388.1.
- GDP + Reduced thioredoxin → DGDP + H2O + Oxidized thioredoxin in the cytosol. Ribonucleoside-diphosphate reductase (GDP) (EC 1.17.4.1), encoded by WP_015487996.1 or WP_015488647.1 or (WP_015487588.1 and WP_015487589.1) or (WP_015487588.1 and WP_015487589.1 and WP_015487996.1) or (WP_015487588.1 and WP_015487589.1 and WP_015488647.1).
- ATP + DGMP ⇌ ADP + DGDP in the cytosol. Deoxyguanylate kinase (dGMP:ATP) (EC 2.7.4.8), encoded by WP_015485370.1.
- ATP + DGDP ⇌ ADP + DGTP in the cytosol. Nucleoside-diphosphate kinase (ATP:dGDP) (EC 2.7.4.6), encoded by WP_015486121.1.
- DGTP + H2O → DGMP + H+ + Diphosphate in the cytosol. Nucleoside triphosphate pyrophosphorylase (dgtp) (EC 3.6.1.19), encoded by WP_015485987.1 or WP_015486103.1.
- DGMP + H2O → Deoxyguanosine + Phosphate in the cytosol. 5'-nucleotidase (dGMP) (EC 3.1.3.89), encoded by WP_015487943.1 or WP_015488167.1.
- DGTP + H2O → Deoxyguanosine + Inorganic triphosphate in the cytosol. Nucleoside triphosphate tripolyhydrolase (EC 3.1.5.1), encoded by WP_041588732.1.
- Reduced thioredoxin + UDP → DUDP + H2O + Oxidized thioredoxin in the cytosol. Ribonucleoside-diphosphate reductase (UDP) (EC 1.17.4.1), encoded by WP_015487996.1 or WP_015488647.1 or (WP_015487588.1 and WP_015487589.1) or (WP_015487588.1 and WP_015487589.1 and WP_015487996.1) or (WP_015487588.1 and WP_015487589.1 and WP_015488647.1).